Organism: Rathayibacter oskolensis. Proteins placed by automatic annotation (unreviewed entries).

Sub-pathway: L-seryl-tRNA(Sec) from L-serine and tRNA(Sec)
Step 1 of 1: serine--tRNA ligase (EC 6.1.1.11). Genes: serS (SAMN06295885_0446, A0A1X7N094)
  tRNA(Ser) + L-serine + ATP = L-seryl-tRNA(Ser) + AMP + diphosphate + H(+) [RHEA:12292]
  tRNA(Sec) + L-serine + ATP = L-seryl-tRNA(Sec) + AMP + diphosphate + H(+) [RHEA:42580]

Pathway: selenocysteinyl-tRNA(Sec) biosynthesis (aminoacyl-trna biosynthesis) in Rathayibacter oskolensis.
